One subsystem of 2382163.3 (emmamglass/ProbioticsAndWomensHealth), a genome-scale metabolic model of Streptococcus koreensis: 27 reactions and 35 genes.
The model file names no subsystems; reactions are grouped by the subsystem or pathway that their identifiers have in BiGG, VMH, KEGG or MetaCyc, so a group may be only a fragment of its pathway.
Identifiers like ljo:LJ_0125 are KEGG genes, often of other species, which seem to stand in for this genome's matching genes.

1. Protein-N(pai)-phosphohistidine:sugar N(pai)-phosphotransferase, EC 2.7.1.69
   Dulcose + Protein N-pros-phosphohistidine <-> Galactitol 1-phosphate + Protein histidine  (cytosol)
   Genes: ljo:LJ_0125 or laca:LAC1533_1953 or eav:EH197_02780

2. Protein-N(pai)-phosphohistidine:sugar N(pai)-phosphotransferase, EC 2.7.1.69
   beta-Lactose + Protein N-pros-phosphohistidine <-> Lactose-6-phosphate + Protein histidine  (cytosol)
   Genes: sga:GALLO_0187 or ski:D7D50_01345 or sig:N596_09035 or lcs:LCBD_0732 or sst:SSUST3_1068

3. Lactose 6-phosphate 6-phosphogalactohydrolase, EC 3.2.1.85
   Lactose-6-phosphate + H2O <-> 6-Phospho-D-galactose + beta-D-Glucose  (cytosol)
   Genes: sig:N596_09040

4. D-Galactose 6-phosphate ketol-isomerase, EC 5.3.1.26
   6-Phospho-D-galactose <-> D-Tagatose 6-phosphate  (cytosol)
   Genes: sig:N596_09005 or sig:N596_09000 or sig:N596_00815 or ski:D7D50_09680

5. ATP:D-tagatose-6-phosphate 1-phosphotransferase, EC 2.7.1.11, 2.7.1.144, 2.7.1.56
   ATP + D-Tagatose 6-phosphate <-> ADP + H+ + D-Tagatose 1,6-biphosphate  (cytosol)
   Genes: ski:D7D50_09675 or ski:D7D50_01360 or sip:N597_03000

6. D-Tagatose 1,6-Bisphosphate D-Glyceraldehyde-3-Phosphate-Lyase (Glycerone-Phosphate-Forming), EC 4.1.2.40
   D-Tagatose 1,6-biphosphate <-> Glycerone-phosphate + Glyceraldehyde3-phosphate  (cytosol)
   Genes: ski:D7D50_01355 or sus:Acid_1436

7. CTP:D-Tagatose 6-phosphate 1-phosphotransferase, EC 2.7.1.11
   CTP + D-Tagatose 6-phosphate <-> H+ + CDP + D-Tagatose 1,6-biphosphate  (cytosol)
   Genes: sip:N597_03000

8. ITP:D-Tagatose 6-phosphate 1-phosphotransferase, EC 2.7.1.11
   ITP + D-Tagatose 6-phosphate <-> H+ + IDP + D-Tagatose 1,6-biphosphate  (cytosol)
   Genes: sip:N597_03000

9. UTP:D-Tagatose 6-phosphate 1-phosphotransferase, EC 2.7.1.11
   UTP + D-Tagatose 6-phosphate <-> UDP + H+ + D-Tagatose 1,6-biphosphate  (cytosol)
   Genes: sip:N597_03000

10. Protein-N(pai)-phosphohistidine:N-Acetyl-D-galactosamine N(pai)-phosphotransferase, EC 2.7.1.69
   N-Acetyl-beta-D-galactosamine + Protein N-pros-phosphohistidine <-> N-Acetyl-D-galactosamine 6-phosphate + Protein histidine  (cytosol)
   Genes: ski:D7D50_01920

11. Protein-N(Pai)-Phosphohistidine:D-Galactosamine N(Pai)-Phosphotransferase, EC 2.7.1.69
   D-Chondrosamine + Protein N-pros-phosphohistidine <-> D-Galactosamine 6-phosphate + Protein histidine  (cytosol)
   Genes: ski:D7D50_01920

12. Stachyose Fructohydrolase, EC 3.2.1.26
   Stachyose + H2O <-> Manninotriose + D-Fructose  (cytosol)
   Genes: kpj:N559_3834 or sip:N597_07285

13. Sucrose Alpha-Glucohydrolase, EC 3.2.1.10, 3.2.1.20, 3.2.1.26
   Sucrose + H2O <-> D-Fructose + ALPHA-D-GLUCOSE  (cytosol)
   Genes: vvu:VV2_0256 or ark:D6B99_07760 or kpj:N559_3834 or sip:N597_07285 or cbe:Cbei_0735 or ski:D7D50_04670

14. Raffinose Fructohydrolase, EC 3.2.1.26
   Melitose + H2O <-> Melibiose + D-Fructose  (cytosol)
   Genes: kpj:N559_3834 or sip:N597_07285

15. Melibiose Galactohydrolase, EC 3.2.1.22
   H2O + Melibiose <-> alpha-D-Galactose + ALPHA-D-GLUCOSE  (cytosol)
   Genes: sig:N596_01505 or fpla:A4U99_12085

16. R06070, EC 3.2.1.-, 3.2.1.22
   H2O + Melitose <-> Sucrose + alpha-D-Galactose  (cytosol)
   Genes: sig:N596_01505 or fpla:A4U99_12085

17. R03634, EC 3.2.1.22
   H2O + Stachyose <-> Melitose + alpha-D-Galactose  (cytosol)
   Genes: sig:N596_01505 or fpla:A4U99_12085

18. Lactose galactohydrolase, EC 3.2.1.108
   beta-Lactose + H2O <-> beta D-Galactose + ALPHA-D-GLUCOSE  (cytosol)
   Genes: ski:D7D50_03695

19. Manninotriose Galactohydrolase, EC 3.2.1.22
   H2O + Manninotriose <-> Galactose + Melibiose  (cytosol)
   Genes: sig:N596_01505 or fpla:A4U99_12085

20. Galactosylglycerol Galactohydrolase, EC 3.2.1.22
   Galactosylglycerol + H2O <-> Glycerol + Galactose  (cytosol)
   Genes: sig:N596_01505 or fpla:A4U99_12085

21. Melibiitol Galactohydrolase, EC 3.2.1.22
   Melibiitol + H2O <-> Sorbitol + Galactose  (cytosol)
   Genes: sig:N596_01505 or fpla:A4U99_12085

22. Epimelibiose Galactohydrolase, EC 3.2.1.22
   Epimelibiose + H2O <-> D-Mannose + Galactose  (cytosol)
   Genes: sig:N596_01505 or fpla:A4U99_12085

23. 3-O-Alpha-D-Galactosyl-1D-Myo-Inositol Galactohydrolase, EC 3.2.1.22
   Galactinol + H2O <-> L-Inositol + Galactose  (cytosol)
   Genes: sig:N596_01505 or fpla:A4U99_12085

24. ATP:D-galactose 1-phosphotransferase, EC 2.7.1.6
   ATP + Galactose <-> ADP + H+ + D-Galactose 1-phosphate  (cytosol)
   Genes: ski:D7D50_08940

25. UDPglucose:alpha-D-galactose-1-phosphate uridylyltransferase, EC 2.7.7.12
   UDP-glucose + D-Galactose 1-phosphate <-> UDP-galactose + Glucose-1-phosphate  (cytosol)
   Genes: ski:D7D50_08935 or esg:EsVE80_10530

26. 4-epimerase, EC 5.1.3.2
   UDP-glucose <-> UDP-galactose  (cytosol)
   Genes: ski:D7D50_08930 or mtu:Rv0806c or ski:D7D50_06880

27. UDP-D-galactopyranose furanomutase, EC 5.4.99.9
   UDP-galactose <-> UDP-D-galacto-1,4-furanose  (cytosol)
   Genes: ski:D7D50_03605

Genes: vvu:VV2_0256, ark:D6B99_07760, kpj:N559_3834, sip:N597_07285, cbe:Cbei_0735, ski:D7D50_04670, ski:D7D50_08935, esg:EsVE80_10530, ljo:LJ_0125, laca:LAC1533_1953, eav:EH197_02780, sig:N596_09040, sig:N596_09005, sig:N596_09000, sig:N596_00815, ski:D7D50_09680, sig:N596_01505, fpla:A4U99_12085, ski:D7D50_08930, mtu:Rv0806c, ski:D7D50_06880, ski:D7D50_03695, sga:GALLO_0187, ski:D7D50_01345, sig:N596_09035, lcs:LCBD_0732, sst:SSUST3_1068, ski:D7D50_01355, sus:Acid_1436, ski:D7D50_08940, ski:D7D50_09675, ski:D7D50_01360, sip:N597_03000, ski:D7D50_01920, ski:D7D50_03605

Subsystem: Galactose metabolism